Target: L3mbtl3
Organism: Mus musculus (translated from human by orthology)
Identifier: Q8BLB7
Protein name: Lethal(3)malignant brain tumor-like protein 3

Regulation collected from pathway and interaction resources:
1. Foxp3 (Forkhead box protein P3) regulates transcription of L3mbtl3 [HTRIdb; PMID 20554955]
2. Binding partners, no direction known: Banp [HINT, IntAct; PMID 26871637, 25416956, 31515488]; Bysl [HuRI, InnateDB; PMID 25416956]; Hsf2bp [HINT, HuRI; PMID 33961781]; L3mbtl3 [HINT, HuRI, IntAct; PMID 23292653, 21516116, 25416956, 31515488]